Glycerophospholipid metabolism in Tepidimonas taiwanensis

Class: Membrane lipid metabolism. Proteins placed by automatic annotation (unreviewed entries).

Member: glycerol-3-phosphate dehydrogenase [NAD(P)(+)] (EC 1.1.1.94); glycerol-3-phosphate dehydrogenase (NAD(+)) (EC 1.1.1.8). Genes: gpsA (Ttaiw_00569, A0A554XBZ6)
  sn-glycerol 3-phosphate + NAD(+) = dihydroxyacetone phosphate + NADH + H(+) [RHEA:11092]
  sn-glycerol 3-phosphate + NADP(+) = dihydroxyacetone phosphate + NADPH + H(+) [RHEA:11096]
